Exchange and demand reactions in Sphingopyxis baekryungensis DSM 16222
Subsystem of EMBL GEMs Sphingopyxis baekryungensis DSM 16222, a genome-scale metabolic model of Sphingopyxis baekryungensis DSM 16222. It holds 126 reactions.

Boundary reactions, extracellular space, both ways: (R)-Propane-1,2-diol; D-Glucose; H2O; H+; L-Leucine; 3-Methylbutanoic acid; 4-Hydroxybenzaldehyde; L-Alanine; Chloride; 6-Phospho-D-gluconate; Dextrin; L-Arabinose; L Arabinitol; Acetaldehyde; Acetate; Choline; Phosphate; Ammonium; D-Alanyl-D-alanine; L-Asparagine; L-Cysteine; D-Alanine; Glycine; L-Arginine; Cys-Gly; D Arabinose; Fe3+; L-Lysine; Ornithine; Potassium; L-Proline; Beta-Alanine; Methanol; Butyrate (n-C4:0); Benzoate; Calcium; Citrate; Magnesium; Mn2+; Co2+; Zinc; Succinate; Formate; Oxalate; CO2; Cu2+; Cu+; O2; L-Cystathionine; L-Glutamate; Cytidine; Diacetyl; Decanoate (n-C10:0); Deoxycytidine; Dodecanoate (n-C12:0); Dihydroxyacetone; D-Serine; D-Galacturonate; Hexadecanoate (n-C16:0); Hexadecenoate (n-C16:1); Octadecanoate (n-C18:0); Octadecenoate (n-C18:1); Tetradecanoate (n-C14:0); Ethanol; H2; Fe2+; Fe(III)dicitrate; Enterochelin; Fe-enterobactin; D-Fructose; D-Glucose 1-phosphate; Sn-Glycero-3-phosphoethanolamine; D-Galactose; L-Galactonate; Reduced glutathione; D-Gluconate; D-Glucuronate; Glycine betaine; Glycerol; Guanine; Hydrogen sulfide; 4-Hydroxyphenylacetate; Hypoxanthine; Taurine; Isobutyrate; Indole 3 acetaldehyde; L-Idonate; L-Isoleucine; Alpha L Arabinan; Lactose; Maltoheptaose; D-Mannose 1-phosphate; Molybdate; Undecaprenyl diphosphate; Nitrite; Nitrate; Uridine; Octanoate (n-C8:0); (R)-Pantothenate; Propanal; Propionate (n-C3:0); L-Prolinylglycine; Pyruvate; Sulfate; L-Valine; Ribitol; Spermidine; Salmochelin-S4-Fe-III; Salmochelin-S4; D-Sorbitol; Shikimate; Sulfur; Thymidine; Toluene; Trehalose; Thiosulfate; Tetradecenoate (n-C14:1); Undecaprenyl phosphate.
Boundary reactions, cytosol, leaves the system: 2-Octaprenyl-6-hydroxyphenol; 4-Hydroxy-benzyl alcohol; 5'-deoxyribose; Aminoacetaldehyde; Bis-molybdopterin guanine dinucleotide; Heme O; Lipoate (protein bound); Siroheme.